FAD biosynthesis in Streptomyces echinatus

Class: Cofactor biosynthesis. Proteins placed by automatic annotation (unreviewed entries).

Sub-pathway: FAD from FMN
Step 1 of 1: FAD synthase (EC 2.7.7.2); riboflavin kinase (EC 2.7.1.26). Genes: FHS34_005577 (A0A7W9PYK3)
  FMN + ATP + H(+) = FAD + diphosphate [RHEA:17237]
  riboflavin + ATP = FMN + ADP + H(+) [RHEA:14357]
